S-adenosyl-L-methionine biosynthesis in Chryseobacterium oncorhynchi

Class: Amino-acid biosynthesis. Proteins placed by automatic annotation (unreviewed entries).

Sub-pathway: S-adenosyl-L-methionine from L-methionine
Step 1 of 1: methionine adenosyltransferase (EC 2.5.1.6). Genes: metK (C1638_018605, A0A316WS97)
  L-methionine + ATP + H2O = S-adenosyl-L-methionine + phosphate + diphosphate [RHEA:21080]
